One subsystem of EMBL GEMs Sodalis praecaptivus HS1, a genome-scale metabolic model of Sodalis praecaptivus HS1: 51 reactions and 29 genes.
The model file names no subsystems; reactions are grouped by the subsystem or pathway that their identifiers have in BiGG, VMH, KEGG or MetaCyc, so a group may be only a fragment of its pathway.

- FAD + Octanoyl-CoA (n-C8:0CoA) <=> FADH2 + Trans-Oct-2-enoyl-CoA in the cytosol. Acyl-CoA dehydrogenase (octanoyl-CoA) (EC 1.3.99.3), no gene assigned.
- (S)-3-Hydroxyoctanoyl-CoA <=> H2O + Trans-Oct-2-enoyl-CoA in the cytosol. 3-hydroxyacyl-CoA dehydratase (3-hydroxyoctanoyl-CoA) (EC 4.2.1.74), encoded by WP_025421747.1 or WP_025424299.1 or WP_038668722.1.
- Tetradecenoyl-CoA (n-C14:1CoA) <=> Trans-Tetradec-2-enoyl-CoA in the cytosol. 3-cis-2-trans-enoyl-CoA isomerase (EC 5.3.3.8), encoded by WP_025420847.1 or WP_025421747.1 or WP_038668722.1.
- (S)-3-Hydroxytetradecanoyl-CoA <=> H2O + Trans-Tetradec-2-enoyl-CoA in the cytosol. 3-hydroxyacyl-CoA dehydratase (3-hydroxytetradecanoyl-CoA) (EC 4.2.1.74), encoded by WP_025421747.1 or WP_025424299.1 or WP_038668722.1.
- Hexadecenoyl-CoA (n-C16:1CoA) <=> Trans-Hexadec-2-enoyl-CoA in the cytosol. 3-cis-2-trans-enoyl-CoA isomerase (EC 5.3.3.8), encoded by WP_025420847.1 or WP_025421747.1 or WP_038668722.1.
- FAD + Palmitoyl-CoA (n-C16:0CoA) <=> FADH2 + Trans-Hexadec-2-enoyl-CoA in the cytosol. Acyl-CoA dehydrogenase (hexadecanoyl-CoA) (EC 1.3.99.3), no gene assigned.
- (S)-3-Hydroxyhexadecanoyl-CoA <=> H2O + Trans-Hexadec-2-enoyl-CoA in the cytosol. 3-hydroxyacyl-CoA dehydratase (3-hydroxyhexadecanoyl-CoA) (EC 4.2.1.74), encoded by WP_025421747.1 or WP_025424299.1 or WP_038668722.1.
- Octadecenoyl-CoA (n-C18:1CoA) <=> Trans-Octadec-2-enoyl-CoA in the cytosol. 3-cis-2-trans-enoyl-CoA isomerase (EC 5.3.3.8), encoded by WP_025420847.1 or WP_025421747.1 or WP_038668722.1.
- (S)-3-Hydroxyoctadecanoyl-CoA <=> H2O + Trans-Octadec-2-enoyl-CoA in the cytosol. 3-hydroxyacyl-CoA dehydratase (3-hydroxyoctadecanoyl-CoA) (EC 4.2.1.134), encoded by WP_025421747.1 or WP_038668722.1.
- Acetyl-CoA + Butanoyl-CoA <=> 3-Oxohexanoyl-CoA + CoA in the cytosol. Acetyl-CoA C-acyltransferase (butanoyl-CoA) (r) (EC 2.3.1.9), no gene assigned.
- 3-Oxohexanoyl-CoA + H+ + NADH <=> (S)-3-Hydroxyhexanoyl-CoA + NAD+ in the cytosol. 3-hydroxyacyl-CoA dehydrogenase (3-oxohexanoyl-CoA) (EC 1.1.1.35), encoded by WP_025424298.1.
- (S)-3-Hydroxyhexanoyl-CoA <=> H2O + Trans-Hex-2-enoyl-CoA in the cytosol. 3-hydroxyacyl-CoA dehydratase (3-hydroxyhexanoyl-CoA) (EC 4.2.1.74), encoded by WP_025421747.1 or WP_025424299.1 or WP_038668722.1.
- (S)-3-Hydroxyhexanoyl-CoA + NAD+ => 3-Oxohexanoyl-CoA + H+ + NADH in the cytosol. 3-hydroxyacyl-CoA dehydrogenase (3-oxohexanoyl-CoA) (EC 1.1.1.35), encoded by WP_025420847.1.
- 3-Oxooctadecanoyl-CoA + CoA <=> Acetyl-CoA + Palmitoyl-CoA (n-C16:0CoA) in the cytosol. Acetyl-CoA acyltransferase (hexadecanoyl-CoA), (r), no gene assigned.
- Acetyl-CoA + ATP + Bicarbonate => ADP + H+ + Malonyl-CoA + Phosphate in the cytosol. Acetyl-CoA carboxylase (EC 6.4.1.2), encoded by (WP_025420724.1 and WP_025421122.1 and WP_025421512.1 and WP_025421738.1) or (WP_025420724.1 and WP_025421122.1 and WP_025421512.1 and WP_025421740.1).
- Acyl carrier protein + Malonyl-CoA <=> CoA + Malonyl-[acyl-carrier protein] in the cytosol. Malonyl-CoA-ACP transacylase (EC 2.3.1.86), encoded by WP_025422669.1 or (WP_011410921.1 and WP_025422669.1).
- Acetoacetyl-ACP + 14 H+ + 4 Malonyl-[acyl-carrier protein] + 10 NADPH => 4 Acyl carrier protein + 4 CO2 + Dodecanoyl-ACP (n-C12:0ACP) + 5 H2O + 10 NADP+ in the cytosol. Fatty acid biosynthesis (n-C12:0), encoded by (WP_011411663.1 and WP_025421505.1 and WP_025422065.1 and WP_025422668.1) or (WP_011411663.1 and WP_025422065.1 and WP_025422667.1 and WP_025422668.1) or (WP_025421505.1 and WP_025422065.1 and WP_025422668.1 and WP_025422777.1) or (WP_025422065.1 and WP_025422667.1 and WP_025422668.1 and WP_025422777.1).
- Acyl carrier protein + Acetyl-CoA <=> Acetyl-ACP + CoA in the cytosol. Acetyl-CoA ACP transacylase (EC 2.3.1.86), encoded by WP_025420319.1 or WP_025422670.1 or (WP_011410921.1 and WP_025422670.1).
- Acetyl-ACP + H+ + Malonyl-[acyl-carrier protein] => Acyl carrier protein + Acetoacetyl-ACP + CO2 in the cytosol. Beta-ketoacyl-ACP synthase (EC 2.3.1.86), encoded by WP_025420319.1 or WP_025421505.1 or WP_025422667.1.
- Acetoacetyl-ACP + 17 H+ + 5 Malonyl-[acyl-carrier protein] + 12 NADPH => 5 Acyl carrier protein + 5 CO2 + 6 H2O + Myristoyl-ACP (n-C14:0ACP) + 12 NADP+ in the cytosol. Fatty acid biosynthesis (n-C14:0), encoded by (WP_011411663.1 and WP_025421505.1 and WP_025422065.1 and WP_025422668.1) or (WP_011411663.1 and WP_025422065.1 and WP_025422667.1 and WP_025422668.1) or (WP_025421505.1 and WP_025422065.1 and WP_025422668.1 and WP_025422777.1) or (WP_025422065.1 and WP_025422667.1 and WP_025422668.1 and WP_025422777.1).
- Glycerol 3-phosphate + 0.14 Cis-hexadec-9-enoyl-[acyl-carrier protein] (n-C16:1) + 0.04 Myristoyl-ACP (n-C14:0ACP) + Cis-octadec-11-enoyl-[acyl-carrier protein] (n-C18:1) + 0.72 Palmitoyl-ACP (n-C16:0ACP) + 0.1 Cis-tetradec-7-enoyl-[acyl-carrier protein] (n-C14:1) => 2 Acyl carrier protein + 0.02 Phosphatidate (E.coli) in the cytosol. Phosphatidic acid synthase (Ecoli), encoded by WP_025423700.1 and WP_025423972.1.
- CTP + H+ + 0.02 Phosphatidate (E.coli) <=> Diphosphate + 0.02 CDPdiacylglycerol (E coli) in the cytosol. CDP-Diacylglycerol synthetase (Ecoli), encoded by WP_025421113.1.
- H2O + 0.02 CDPdiacylglycerol (E coli) => CMP + 2 H+ + 0.02 Phosphatidate (E.coli) in the cytosol. CDP-Diacylglycerol pyrophostatase (Ecoli), encoded by WP_025420453.1.
- Glycerol 3-phosphate + 0.02 CDPdiacylglycerol (E coli) <=> CMP + H+ + 0.02 Phosphatidylglycerophosphate (Ecoli) in the cytosol. Phosphatidylglycerol synthase (Ecoli), encoded by WP_025422740.1.
- H2O + 0.02 Phosphatidylglycerophosphate (Ecoli) => Phosphate + 0.02 Phosphatidylglycerol (Ecoli) in the cytosol. Phosphatidylglycerol phosphate phosphatase (Ecoli) (EC 3.1.3.27), encoded by WP_025422052.1 or WP_038470679.1.
- L-Serine + 0.02 CDPdiacylglycerol (E coli) <=> CMP + H+ + 0.02 Phosphatidylserine (Ecoli) in the cytosol. Phosphatidylserine syntase (Ecoli), encoded by WP_025421141.1.
- H+ + 0.02 Phosphatidylserine (Ecoli) => CO2 + 0.02 Phosphatidylethanolamine (ecoli) in the cytosol. Phosphatidylserine decarboxylase (Ecoli) (EC 4.1.1.65), encoded by WP_025423647.1.
- Acetoacetyl-ACP + 16 H+ + 5 Malonyl-[acyl-carrier protein] + 11 NADPH => 5 Acyl carrier protein + 5 CO2 + 6 H2O + 11 NADP+ + Cis-tetradec-7-enoyl-[acyl-carrier protein] (n-C14:1) in the cytosol. Fatty acid biosynthesis (n-C14:1), encoded by WP_011411663.1 and WP_025421505.1 and WP_025422065.1 and WP_025422668.1 and WP_025422777.1.
- Acetoacetyl-ACP + 20 H+ + 6 Malonyl-[acyl-carrier protein] + 14 NADPH => 6 Acyl carrier protein + 6 CO2 + 7 H2O + 14 NADP+ + Palmitoyl-ACP (n-C16:0ACP) in the cytosol. Fatty acid biosynthesis (n-C16:0), encoded by (WP_011411663.1 and WP_025421505.1 and WP_025422065.1 and WP_025422668.1) or (WP_011411663.1 and WP_025422065.1 and WP_025422667.1 and WP_025422668.1) or (WP_025421505.1 and WP_025422065.1 and WP_025422668.1 and WP_025422777.1) or (WP_025422065.1 and WP_025422667.1 and WP_025422668.1 and WP_025422777.1).
- Acetoacetyl-ACP + 19 H+ + 6 Malonyl-[acyl-carrier protein] + 13 NADPH => 6 Acyl carrier protein + 6 CO2 + 7 H2O + Cis-hexadec-9-enoyl-[acyl-carrier protein] (n-C16:1) + 13 NADP+ in the cytosol. Fatty acid biosynthesis (n-C16:1), encoded by WP_011411663.1 and WP_025421505.1 and WP_025422065.1 and WP_025422668.1 and WP_025422777.1.
- Acetoacetyl-ACP + 22 H+ + 7 Malonyl-[acyl-carrier protein] + 15 NADPH => 7 Acyl carrier protein + 7 CO2 + 8 H2O + 15 NADP+ + Cis-octadec-11-enoyl-[acyl-carrier protein] (n-C18:1) in the cytosol. Fatty acid biosynthesis (n-C18:1), encoded by WP_011411663.1 and WP_025421505.1 and WP_025422065.1 and WP_025422667.1 and WP_025422668.1 and WP_025422777.1.
- Dodecanoyl-ACP (n-C12:0ACP) + 2 H+ + Malonyl-[acyl-carrier protein] + NADPH => (R)-3-Hydroxytetradecanoyl-[acyl-carrier protein] + Acyl carrier protein + CO2 + NADP+ in the cytosol. 3-hydroxy-myristoyl-ACP synthesis, encoded by (WP_025421505.1 and WP_025422668.1) or (WP_025422667.1 and WP_025422668.1).
- Acetyl-CoA + H+ + Malonyl-[acyl-carrier protein] => Acetoacetyl-ACP + CO2 + CoA in the cytosol. Beta-ketoacyl-ACP synthase (2) (EC 2.3.1.180), encoded by WP_025420319.1 or WP_025422670.1.
- H+ + Malonyl-[acyl-carrier protein] => Acetyl-ACP + CO2 in the cytosol. Malonyl-ACP decarboxylase (EC 4.1.1.87), encoded by WP_025420319.1 or WP_025421505.1.
- (S)-3-Hydroxybutanoyl-CoA <=> Crotonoyl-CoA + H2O in the cytosol. 3-hydroxyacyl-CoA dehydratase (3-hydroxybutanoyl-CoA) (EC 4.2.1.55), encoded by WP_025421747.1 or WP_025424299.1 or WP_038668722.1.
- (S)-3-Hydroxydecanoyl-CoA <=> Trans-Dec-2-enoyl-CoA + H2O in the cytosol. 3-hydroxyacyl-CoA dehydratase (3-hydroxydecanoyl-CoA) (EC 4.2.1.74), encoded by WP_025421747.1 or WP_025424299.1 or WP_038668722.1.
- Acetoacetyl-CoA + H+ + NADH <=> (S)-3-Hydroxybutanoyl-CoA + NAD+ in the cytosol. 3-hydroxyacyl-CoA dehydrogenase (acetoacetyl-CoA) (EC 1.1.1.35), encoded by WP_025424298.1.
- (S)-3-Hydroxybutanoyl-CoA + NAD+ => Acetoacetyl-CoA + H+ + NADH in the cytosol. 3-hydroxyacyl-CoA dehydrogenase (acetoacetyl-CoA) (EC 1.1.1.35), encoded by WP_025420847.1.
- Acetoacetyl-CoA + CoA => 2 Acetyl-CoA in the cytosol. 3-ketoacyl-CoA thiolase (EC 2.3.1.9), no gene assigned.
- 3-Oxooctanoyl-CoA + H+ + NADH <=> (S)-3-Hydroxyoctanoyl-CoA + NAD+ in the cytosol. 3-hydroxyacyl-CoA dehydrogenase (3-oxooctanoyl-CoA) (EC 1.1.1.35), encoded by WP_025424298.1.
- (S)-3-Hydroxyoctanoyl-CoA + NAD+ => 3-Oxooctanoyl-CoA + H+ + NADH in the cytosol. 3-hydroxyacyl-CoA dehydrogenase (3-oxooctanoyl-CoA) (EC 1.1.1.35), encoded by WP_025420847.1.
- 3-Oxodecanoyl-CoA + H+ + NADH <=> (S)-3-Hydroxydecanoyl-CoA + NAD+ in the cytosol. 3-hydroxyacyl-CoA dehydrogenase (3-oxodecanoyl-CoA) (EC 1.1.1.35), encoded by WP_025424298.1.
- (S)-3-Hydroxydecanoyl-CoA + NAD+ => 3-Oxodecanoyl-CoA + H+ + NADH in the cytosol. 3-hydroxyacyl-CoA dehydrogenase (3-oxodecanoyl-CoA) (EC 1.1.1.35), encoded by WP_025420847.1.
- 3-Oxododecanoyl-CoA + H+ + NADH <=> (S)-3-Hydroxydodecanoyl-CoA + NAD+ in the cytosol. 3-hydroxyacyl-CoA dehydrogenase (3-oxododecanoyl-CoA) (EC 1.1.1.35), encoded by WP_025424298.1.
- (S)-3-Hydroxydodecanoyl-CoA + NAD+ => 3-Oxododecanoyl-CoA + H+ + NADH in the cytosol. 3-hydroxyacyl-CoA dehydrogenase (3-oxododecanoyl-CoA) (EC 1.1.1.35), encoded by WP_025420847.1.
- 3-Oxotetradecanoyl-CoA + H+ + NADH <=> (S)-3-Hydroxytetradecanoyl-CoA + NAD+ in the cytosol. 3-hydroxyacyl-CoA dehydrogenase (3-oxotetradecanoyl-CoA) (EC 1.1.1.35), encoded by WP_025424298.1.
- (S)-3-Hydroxytetradecanoyl-CoA + NAD+ => 3-Oxotetradecanoyl-CoA + H+ + NADH in the cytosol. 3-hydroxyacyl-CoA dehydrogenase (3-oxotetradecanoyl-CoA) (EC 1.1.1.35), encoded by WP_025420847.1.
- 3-Oxohexadecanoyl-CoA + H+ + NADH <=> (S)-3-Hydroxyhexadecanoyl-CoA + NAD+ in the cytosol. 3-hydroxyacyl-CoA dehydrogenase (3-oxohexadecanoyl-CoA) (EC 1.1.1.35), encoded by WP_025424298.1.
- (S)-3-Hydroxyhexadecanoyl-CoA + NAD+ => 3-Oxohexadecanoyl-CoA + H+ + NADH in the cytosol. 3-hydroxyacyl-CoA dehydrogenase (3-oxohexadecanoyl-CoA) (EC 1.1.1.35), encoded by WP_025420847.1.
- 3-Oxooctadecanoyl-CoA + H+ + NADH <=> (S)-3-Hydroxyoctadecanoyl-CoA + NAD+ in the cytosol. 3-hydroxyacyl-CoA dehydrogenase (3-oxooctadecanoyl-CoA), peroxisomal (EC 1.1.1.35), encoded by WP_025424298.1.
- (S)-3-Hydroxyoctadecanoyl-CoA + NAD+ => 3-Oxooctadecanoyl-CoA + H+ + NADH in the cytosol. 3-hydroxyacyl-CoA dehydrogenase (3-oxooctadecanoyl-CoA) (EC 1.1.1.35), encoded by WP_025420847.1.

Genes: WP_025420724.1, WP_025421122.1, WP_025421512.1, WP_025421738.1, WP_025421740.1, WP_025420319.1, WP_025422670.1, WP_011410921.1, WP_011411663.1, WP_025421505.1, WP_025422065.1, WP_025422668.1, WP_025422667.1, WP_025422777.1, WP_025420453.1, WP_025420847.1, WP_025421747.1, WP_038668722.1, WP_025421113.1, WP_025424299.1, WP_025424298.1, WP_025422669.1, WP_025423700.1, WP_025423972.1, WP_025422052.1, WP_038470679.1, WP_025422740.1, WP_025423647.1, WP_025421141.1

Subsystem: Membrane Lipid Metabolism